A KEGG organism pathway
Organism: Hyphobacterium sp. CCMP332 (Prokaryotes > Bacteria > Alphaproteobacteria > Hyphobacterium)
Derived from the reference map by orthology, which does not show that the pathway is active here.

Reactions:
  1D-myo-Inositol 3-phosphate => myo-Inositol. 1D-myo-Inositol 3-phosphate + H2O <=> myo-Inositol + Orthophosphate (R01187, EC 3.1.3.25). Catalysed by myo-inositol-1(or 4)-monophosphatase: HXX25_09700.
  Inositol 1-phosphate => myo-Inositol. Inositol 1-phosphate + H2O <=> myo-Inositol + Orthophosphate (R01185, EC 3.1.3.25). Catalysed by myo-inositol-1(or 4)-monophosphatase: HXX25_09700.
  3-Oxopropanoate => Acetyl-CoA. 3-Oxopropanoate + CoA + NAD+ <=> Acetyl-CoA + CO2 + NADH + H+ (R00705, EC 1.2.1.18, 1.2.1.27). Catalysed by malonate-semialdehyde dehydrogenase (acetylating) / methylmalonate-semialdehyde dehydrogenase: HXX25_12680.
  3-Oxopropanoate => Acetyl-CoA. 3-Oxopropanoate + CoA + NADP+ <=> Acetyl-CoA + CO2 + NADPH + H+ (R00706, EC 1.2.1.18). Catalysed by malonate-semialdehyde dehydrogenase (acetylating) / methylmalonate-semialdehyde dehydrogenase: HXX25_12680.
  Glycerone phosphate => D-Glyceraldehyde 3-phosphate. D-Glyceraldehyde 3-phosphate <=> Glycerone phosphate (R01015, EC 5.3.1.1). Catalysed by triosephosphate isomerase (TIM): HXX25_04585.
  myo-Inositol 4-phosphate => myo-Inositol. myo-Inositol 4-phosphate + H2O <=> myo-Inositol + Orthophosphate (R01186, EC 3.1.3.25). Catalysed by myo-inositol-1(or 4)-monophosphatase: HXX25_09700.

This pathway is Inositol phosphate metabolism - Hyphobacterium sp. CCMP332.
KEGG pathway hyt00562
Class: Metabolism > Carbohydrate metabolism
